Acetyl-CoA biosynthesis in Streptomyces fungicidicus

Class: Metabolic intermediate biosynthesis. Proteins placed by automatic annotation (unreviewed entries).

Sub-pathway: acetyl-CoA from acetate
Step 1 of 2: acetate kinase (EC 2.7.2.1). Genes: ackA (CNQ36_24720, A0A494V582)
  acetate + ATP = acetyl phosphate + ADP [RHEA:11352]
Step 2 of 2: phosphate acetyltransferase (EC 2.3.1.8). Genes: CNQ36_24725 (A0A494UXN3)
  acetyl-CoA + phosphate = acetyl phosphate + CoA [RHEA:19521]
